A KEGG organism pathway
Organism: Moraxella ovis (Prokaryotes > Bacteria > other Gammaproteobacteria > Moraxella)
Genes are placed on KEGG's reference pathway by orthology. The organism may not use every step.

## Reaction sequence 1
1. Acetyl-CoA <=> Acetyl phosphate. Acetyl-CoA + Orthophosphate <=> CoA + Acetyl phosphate (R00230, EC 2.3.1.8). Catalysed by phosphate acetyltransferase: MOVS_08070.
2. Acetyl phosphate <=> Acetate. ATP + Acetate <=> ADP + Acetyl phosphate (R00315, EC 2.7.2.1). Catalysed by acetate kinase: MOVS_08075.

## Further reactions
- Acetyl-CoA => Malonyl-CoA. ATP + Acetyl-CoA + HCO3- <=> ADP + Orthophosphate + Malonyl-CoA (R00742, EC 6.4.1.2). Catalysed by acetyl-CoA carboxylase, biotin carboxylase subunit: MOVS_05295, MOVS_07710; acetyl-CoA carboxylase carboxyl transferase subunit alpha: MOVS_01070; acetyl-CoA carboxylase carboxyl transferase subunit beta: MOVS_02980; acetyl-CoA carboxylase biotin carboxyl carrier protein: MOVS_05300, MOVS_07705, MOVS_07735.
- Succinate <=> Fumarate. Quinone + Succinate <=> Hydroquinone + Fumarate (R02164, EC 1.3.5.1). Catalysed by succinate dehydrogenase flavoprotein subunit: MOVS_00290; succinate dehydrogenase iron-sulfur subunit: sdhB (MOVS_00295); succinate dehydrogenase cytochrome b subunit: MOVS_00280; succinate dehydrogenase membrane anchor subunit: MOVS_00285.
- Fumarate <=> (S)-Malate. (S)-Malate <=> Fumarate + H2O (R01082, EC 4.2.1.2). Catalysed by fumarate hydratase, class I: MOVS_01050; fumarate hydratase, class II: MOVS_05655.
- Acetoacetyl-CoA => Acetyl-CoA. 2 Acetyl-CoA <=> CoA + Acetoacetyl-CoA (R00238, EC 2.3.1.9). Catalysed by acetyl-CoA C-acetyltransferase: MOVS_03830.
- Pyruvate => Phosphoenolpyruvate. ATP + Pyruvate + H2O <=> AMP + Phosphoenolpyruvate + Orthophosphate (R00199, EC 2.7.9.2). Catalysed by pyruvate, water dikinase: MOVS_06075.
- Oxaloacetate => (S)-Malate. (S)-Malate + NAD+ <=> Oxaloacetate + NADH + H+ (R00342, EC 1.1.1.37). Catalysed by malate dehydrogenase: MOVS_07335.
- 2-Oxoglutarate => Isocitrate. Isocitrate + NADP+ <=> 2-Oxoglutarate + CO2 + NADPH + H+ (R00267, EC 1.1.1.42). Catalysed by isocitrate dehydrogenase: MOVS_07585.
- Isocitrate => cis-Aconitate. Isocitrate <=> cis-Aconitate + H2O (R01900, EC 4.2.1.3). Catalysed by aconitate hydratase 2 / 2-methylisocitrate dehydratase: MOVS_07675.
- cis-Aconitate => Citrate. Citrate <=> cis-Aconitate + H2O (R01325, EC 4.2.1.3). Catalysed by aconitate hydratase 2 / 2-methylisocitrate dehydratase: MOVS_07675.
- 10-Formyltetrahydrofolate => 5,10-Methenyltetrahydrofolate. 5,10-Methenyltetrahydrofolate + H2O <=> 10-Formyltetrahydrofolate + H+ (R01655, EC 3.5.4.9). Catalysed by methylenetetrahydrofolate dehydrogenase (NADP+) / methenyltetrahydrofolate cyclohydrolase: MOVS_05960.
- 5,10-Methenyltetrahydrofolate => 5,10-Methylenetetrahydrofolate. 5,10-Methylenetetrahydrofolate + NADP+ <=> 5,10-Methenyltetrahydrofolate + NADPH (R01220, EC 1.5.1.5). Catalysed by methylenetetrahydrofolate dehydrogenase (NADP+) / methenyltetrahydrofolate cyclohydrolase: MOVS_05960.

## Compounds on the reference map, across all species
CO2; Pyruvate; Acetyl-CoA; 2-Oxoglutarate; Acetate; Oxaloacetate; Succinate; Glyoxylate; Formate; Phosphoenolpyruvate; Malonyl-CoA; Succinyl-CoA; Propanoyl-CoA; Tetrahydrofolate; Fumarate; 5,10-Methylenetetrahydrofolate; (S)-Malate; Citrate; 3-Oxopropanoate; Acetyl phosphate; Succinate semialdehyde; 10-Formyltetrahydrofolate; CO; HCO3-; Isocitrate; Acetoacetyl-CoA; cis-Aconitate; 5-Methyltetrahydrofolate; 5,10-Methenyltetrahydrofolate; (3S)-Citryl-CoA; (S)-Methylmalonyl-CoA; Crotonoyl-CoA; Propenoyl-CoA; 4-Hydroxybutanoic acid; (3S)-Citramalyl-CoA; 3-Hydroxypropanoate; (S)-3-Hydroxybutanoyl-CoA; (R)-Methylmalonyl-CoA; L-Malyl-CoA; 3-Hydroxypropionyl-CoA; L-erythro-3-Methylmalyl-CoA; 2-Methylfumaryl-CoA; 4-Hydroxybutyryl-CoA; 3-Methylfumaryl-CoA

This pathway is Carbon fixation pathways in prokaryotes - Moraxella ovis.
KEGG pathway moi00720
Class: Metabolism > Energy metabolism

Carbon fixation is an important pathway for autotrophs living in various environments. Plants and cyanobacteria fix CO2 as organic compounds using solar energy mainly by the reductive pentose phosphate cycle (also called Calvin cycle, Calvin-Benson cycle, or Calvin-Benson-Bassham cycle). There are, at least, five additional carbon fixation pathways known to exist in autotrophic bacteria and archaea, which differ in reducing compounds, energy source, and oxygen sensitivity of enzymes. (i) The reductive citric acid cycle (Arnon-Buchanan cycle) is found in microaerophiles and anaerobes, such as green sulfur bacteria. In one complete turn of this cycle, four molecules of CO2 are fixed by the enzymes that are sensitive to oxygen, resulting in the production of one molecule of oxaloacetate, which is itself an intermediate of the cycle. (ii) The reductive acetyl-CoA pathway (Wood-Ljungdahl pathway) is found in strictly anaerobic bacteria and archaea (Proteobacteria, Planctomycetes, Spirochaetes, and Euryarchaeota), some of which are methane-forming. A bifunctional enzyme, carbon monoxide dehydrogenase/acetyl-CoA synthase, catalyzes the reactions from CO2 to CO and from CO2 to a methyl group, and then to generate acetyl-CoA. (iii) The 3-hydroxypropionate bicycle is found in some green non-sulphur bacteria of the family Chloroflexaceae. In one complete turn of this bicycle, three molecules of bicarbonate are converted into one molecule of pyruvate. In addition, this bicycle provides the secondary benefit of useful intermediates for biosynthesis: acetyl-CoA, glyoxylate, and succinyl-CoA. (iv) The hydroxypropionate-hydroxybutyrate cycle is found in aerobic Crenarchaeota, Acidianus, Metallosphaera, and Sulfolobales. Some of the intermediates and the carboxylation reactions are the same as in the 3-hydroxypropionate bicycle. One complete turn of this cycle generates two molecules of acetyl-CoA, one of which is reutilized in the the cycle and the other is removed for cell material biosynthesis. (v) The dicarboxylate-hydroxybutyrate cycle was named after its intermediates: succinate (a kind of dicarboxylate) and hydroxybutyrate. This cycle has been found only in Ignicoccus hospitals, a strictly anaerobic hyperthermophilic archaea. Recent genome study suggests that this cycle may exist in Desulfurococcales (to which Ignicoccus belongs) and Thermoproteales (a taxon close to the origin of archaea). The first half of the cycle, from acetyl-CoA to succinate-CoA, corresponds to the reductive citric acid cycle and the latter half of the cycle, from succinate-CoA to two molecules of acetyl-CoA, corresponds to the hydroxypropionate-hydroxybutyrate cycle.

## Modules complete in this genome
- Phosphate acetyltransferase-acetate kinase pathway, acetyl-CoA => acetate (M00579)

## Related pathways
- Carbon fixation by Calvin cycle
